# Ribosome - Streptomyces albidoflavus
KEGG pathway salb03010
Organism: Streptomyces albidoflavus (Prokaryotes > Bacteria > Actinomycetota > Streptomyces)
Projected from a reference pathway through KEGG orthologs, so not all of it need apply to this organism.
Class: Genetic Information Processing > Translation

## Genes
  XNR_4883: SSU ribosomal protein S1p [K02945]
  XNR_1200: 30S ribosomal protein S2 [K02967]
  XNR_3735: 30S ribosomal protein S3 [K02982]
  XNR_5348: 30S ribosomal protein S4 [K02986]
  XNR_3746: 30S ribosomal protein S5 [K02988]
  XNR_2978: 30S ribosomal protein S6 [K02990]
  XNR_3721: 30S ribosomal protein S7 [K02992]
  XNR_3743: 30S ribosomal protein S8 [K02994]
  XNR_3761: 30S ribosomal protein S9 [K02996]
  XNR_3728: 30S ribosomal protein S10 [K02946]
  XNR_3755: 30S ribosomal protein S11 [K02948]
  XNR_3720: 30S ribosomal protein S12 [K02950]
  XNR_3754: 30S ribosomal protein S13 [K02952]
  XNR_5701: 30S ribosomal protein S14 [K02954]
  XNR_3742: 30S ribosomal protein S14 type Z [K02954]
  XNR_1131: 30S ribosomal protein S15 [K02956]
  XNR_1217: 30S ribosomal protein S16 [K02959]
  XNR_3738: 30S ribosomal protein S17 [K02961]
  XNR_2976: 30S ribosomal protein S18 2 [K02963]
  XNR_5696: 30S ribosomal protein S18 1 [K02963]
  XNR_3733: 30S ribosomal protein S19 [K02965]
  XNR_4375: 30S ribosomal protein S20 [K02968]
  XNR_3708: 50S ribosomal protein L1 [K02863]
  XNR_3732: 50S ribosomal protein L2 [K02886]
  XNR_3729: 50S ribosomal protein L3 [K02906]
  XNR_3730: 50S ribosomal protein L4 [K02926]
  XNR_3741: 50S ribosomal protein L5 [K02931]
  XNR_3744: 50S ribosomal protein L6 [K02933]
  XNR_3711: 50S ribosomal protein L7/L12 [K02935]
  XNR_2975: 50S ribosomal protein L9 [K02939]
  XNR_3710: 50S ribosomal protein L10 [K02864]
  XNR_3707: 50S ribosomal protein L11 [K02867]
  XNR_3760: 50S ribosomal protein L13 [K02871]
  XNR_3739: 50S ribosomal protein L14 [K02874]
  XNR_3748: 50S ribosomal protein L15 [K02876]
  XNR_3736: 50S ribosomal protein L16 [K02878]
  XNR_3757: 50S ribosomal protein L17 [K02879]
  XNR_3745: 50S ribosomal protein L18 [K02881]
  XNR_1213: 50S ribosomal protein L19 [K02884]
  XNR_5231: 50S ribosomal protein L20 [K02887]
  XNR_4344: 50S ribosomal protein L21 [K02888]
  XNR_3734: 50S ribosomal protein L22 [K02890]
  XNR_3731: 50S ribosomal protein L23 [K02892]
  XNR_3740: 50S ribosomal protein L24 [K02895]
  XNR_2066: 50S ribosomal protein L25 [K02897]
  XNR_4345: 50S ribosomal protein L27 [K02899]
  XNR_1242: 50S ribosomal protein L28-1 [K02902]
  XNR_5700: 50S ribosomal protein L28 1 [K02902]
  XNR_3737: 50S ribosomal protein L29 [K02904]
  XNR_3747: 50S ribosomal protein L30 [K02907]
  XNR_1474: 50S ribosomal protein L31 [K02909]
  XNR_0326: 50S ribosomal protein L31 type B 1 [K02909]
  XNR_5698: 50S ribosomal protein L31 type B 2 [K02909]
  XNR_1235: 50S ribosomal protein L32 [K02911]
  XNR_0047: 50S ribosomal protein L32 1 [K02911]
  XNR_0849: 50S ribosomal protein L33 3 [K02913]
  XNR_5699: 50S ribosomal protein L33 2 [K02913]
  XNR_3697: 50S ribosomal protein L33 2 [K02913]
  XNR_3004: 50S ribosomal protein L34 [K02914]
  XNR_5230: 50S ribosomal protein L35 [K02916]
  XNR_3753: 50S ribosomal protein L36 [K02919]
  XNR_1121: 16S ribosomal RNA [K01977]
  XNR_2803: 16S ribosomal RNA [K01977]
  XNR_1904: 16S ribosomal RNA [K01977]
  XNR_5452: 16S ribosomal RNA [K01977]
  XNR_3514: 16S ribosomal RNA [K01977]
  XNR_5031: 16S ribosomal RNA [K01977]
  XNR_0741: 16S ribosomal RNA [K01977]
  XNR_5453: 23S ribosomal RNA [K01980]
  XNR_3515: 23S ribosomal RNA [K01980]
  XNR_2802: 23S ribosomal RNA [K01980]
  XNR_1903: 23S ribosomal RNA [K01980]
  XNR_0740: 23S ribosomal RNA [K01980]
  XNR_1120: 23S ribosomal RNA [K01980]
  XNR_5032: 23S ribosomal RNA [K01980]
  XNR_5033: 5S ribosomal RNA [K01985]
  XNR_0739: 5S ribosomal RNA [K01985]
  XNR_1902: 5S ribosomal RNA [K01985]
  XNR_5454: 5S ribosomal RNA [K01985]
  XNR_2801: 5S ribosomal RNA [K01985]
  XNR_1119: 5S ribosomal RNA [K01985]
  XNR_3516: 5S ribosomal RNA [K01985]
